Carbohydrate-active enzymes of one genome, by CAZy family (locus or protein name [GenBank protein]).
Glycoside Hydrolases (GH) in 47 proteins; GlycosylTransferases (GT) in 40 proteins; Carbohydrate Esterases (CE) in 6 proteins; Auxiliary Activitys (AA) in 1 proteins; Carbohydrate-Binding Modules (CBM) in 18 proteins

GH1 (2): AEP1304_23710 [BGW68457.1]; AEP1304_30300 [BGW69116.1]
GH2 (2): AEP1304_40650 [BGW70151.1]; AEP1304_00990 (EbgA) [BGW66185.1]
GH4 (2): AEP1304_13080 [BGW67394.1]; AEP1304_30330 (CelF) [BGW69119.1]
GH9 (1): AEP1304_11170 [BGW67203.1]
GH13 (3): AEP1304_36540 [BGW69740.1]; AEP1304_36710 (TreC) [BGW69757.1]; AEP1304_31120 [BGW69198.1]
GH16 (1): AEP1304_10330 (fragment) [BGW67119.1]
GH18 (1): AEP1304_18260 [BGW67912.1]
GH18+CBM5+CBM5 (1): AEP1304_09310 [BGW67017.1]
GH19+CBM5 (1): AEP1304_21840 [BGW68270.1]
GH20 (3): AEP1304_11150 [BGW67201.1]; AEP1304_21830 [BGW68269.1]; AEP1304_13830 [BGW67469.1]
GH23 (7): AEP1304_33610 [BGW69447.1]; AEP1304_02720 [BGW66358.1]; AEP1304_27980 [BGW68884.1]; AEP1304_05340 (MltC) [BGW66620.1]; AEP1304_37720 [BGW69858.1]; AEP1304_14130 [BGW67499.1]; AEP1304_24800 (MltF) [BGW68566.1]
GH23+CBM50+CBM50+CBM50 (1): AEP1304_26640 [BGW68750.1]
GH36 (2): AEP1304_08450 (AsT) [BGW66931.1]; AEP1304_19720 [BGW68058.1]
GH73 (1): AEP1304_14560 (FlgJ) [BGW67542.1]
GH77 (1): AEP1304_34780 (MalQ) [BGW69564.1]
GH84 (1): AEP1304_13390 [BGW67425.1]
GH92 (1): AEP1304_26120 [BGW68698.1]
GH102 (1): AEP1304_21670 (MltA) [BGW68253.1]
GH103 (2): AEP1304_09750 (Mltb_1) [BGW67061.1]; AEP1304_13950 (Mltb_2) [BGW67481.1]
GH104 (4): AEP1304_05910 [BGW66677.1]; AEP1304_18480 [BGW67934.1]; AEP1304_38980 [BGW69984.1]; AEP1304_11440 [BGW67230.1]
GHnc (1): AEP1304_35440 [BGW69630.1]
GT1 (1): AEP1304_07190 [BGW66805.1]
GT2 (11): AEP1304_04510 (Pgac_2) [BGW66537.1]; AEP1304_08690 [BGW66955.1]; AEP1304_31090 [BGW69195.1]; AEP1304_15660 [BGW67652.1]; AEP1304_19110 [BGW67997.1]; AEP1304_04430 [BGW66529.1]; AEP1304_15600 [BGW67646.1]; AEP1304_40990 [BGW70185.1]; AEP1304_12930 [BGW67379.1]; AEP1304_04470 (Pgac_1) [BGW66533.1]; AEP1304_33600 [BGW69446.1]
GT4 (6): AEP1304_19280 [BGW68014.1]; AEP1304_12940 [BGW67380.1]; AEP1304_19120 [BGW67998.1]; AEP1304_19090 [BGW67995.1]; AEP1304_19270 [BGW68013.1]; AEP1304_00660 [BGW66152.1]
GT4+CE4 (1): AEP1304_00640 [BGW66150.1]
GT5 (1): AEP1304_04130 (GlgA) [BGW66499.1]
GT9 (4): AEP1304_40980 (WaaF) [BGW70184.1]; AEP1304_00690 [BGW66155.1]; AEP1304_41000 [BGW70186.1]; AEP1304_41420 [BGW70228.1]
GT19 (1): AEP1304_31590 (LpxB) [BGW69245.1]
GT25 (1): AEP1304_00670 [BGW66153.1]
GT28 (1): AEP1304_37610 (MurG) [BGW69847.1]
GT30 (1): AEP1304_40970 (WaaA) [BGW70183.1]
GT35 (1): AEP1304_23630 [BGW68449.1]
GT51 (3): AEP1304_15370 (PbpC) [BGW67623.1]; AEP1304_22330 (MtgA) [BGW68319.1]; AEP1304_34540 (MrcB) [BGW69540.1]
GT104 (1): AEP1304_10120 (EarP) [BGW67098.1]
GT119 (2): AEP1304_37620 (FtsW) [BGW69848.1]; AEP1304_09760 (RodA) [BGW67062.1]
GT121 (1): AEP1304_00650 [BGW66151.1]
GTnc (4): AEP1304_31110 [BGW69197.1]; AEP1304_15640 [BGW67650.1]; AEP1304_19220 [BGW68008.1]; AEP1304_15520 (PseG) [BGW67638.1]
CE4+GH153 (2): AEP1304_04460 (Pgab_1) [BGW66532.1]; AEP1304_04500 (Pgab_2) [BGW66536.1]
CE9 (2): AEP1304_28900 (Naga_2) [BGW68976.1]; AEP1304_13800 (Naga_1) [BGW67466.1]
CE11 (1): AEP1304_37560 (LpxC) (fragment) [BGW69842.1]
AA10+CBM73 (1): AEP1304_04380 (GbpA) [BGW66524.1]
CBM18 (1): AEP1304_10430 [BGW67129.1]
CBM34+GH13 (1): AEP1304_40580 (MalZ) [BGW70144.1]
CBM41+CBM48+GH13 (1): AEP1304_05000 (PulA) [BGW66586.1]
CBM48+GH13 (3): AEP1304_22910 (Glgx_1) [BGW68377.1]; AEP1304_34790 (GlgB) [BGW69565.1]; AEP1304_34800 (Glgx_2) [BGW69566.1]
CBM50 (2): AEP1304_01660 [BGW66252.1]; AEP1304_07690 [BGW66855.1]
CBM50+CBM50 (1): AEP1304_33870 [BGW69473.1]
CBM73+GH18+CBM5 (1): AEP1304_09350 [BGW67021.1]
CBMnc (2): AEP1304_04930 [BGW66579.1]; AEP1304_41570 [BGW70243.1]

Name of this entry: Aeromonas enteropelogenes 13-04.